Fructose and mannose metabolism - Bradyrhizobium quebecense
KEGG pathway bqb00051
Organism: Bradyrhizobium quebecense (Prokaryotes > Bacteria > Alphaproteobacteria > Bradyrhizobium)
Genes are placed on KEGG's reference pathway by orthology. The organism may not use every step.
Class: Metabolism > Carbohydrate metabolism

[GDP-Man biosynthesis, Fru-6P => GDP-Man (module M01000, complete in this genome)]
Step 1: D-Fructose 6-phosphate <=> D-Mannose 6-phosphate. D-Mannose 6-phosphate <=> D-Fructose 6-phosphate (R00772, EC 5.3.1.8). Catalysed by mannose-1-phosphate guanylyltransferase / mannose-6-phosphate isomerase: J4P68_0006435.
Step 2: D-Mannose 6-phosphate <=> D-Mannose 1-phosphate (R01818, EC 5.4.2.8). Catalysed by phosphomannomutase / phosphoglucomutase: J4P68_0016705.
Step 3: D-Mannose 1-phosphate => GDP-mannose. GTP + D-Mannose 1-phosphate <=> Diphosphate + GDP-mannose (R00885, EC 2.7.7.13). Catalysed by mannose-1-phosphate guanylyltransferase / mannose-6-phosphate isomerase: J4P68_0006435.

[GDP-L-Fuc biosynthesis, GDP-Man => GDP-L-Fuc (module M01016, complete in this genome)]
Step 1: GDP-mannose => GDP-4-dehydro-6-deoxy-D-mannose. GDP-mannose <=> GDP-4-dehydro-6-deoxy-D-mannose + H2O (R00888, EC 4.2.1.47). Catalysed by GDPmannose 4,6-dehydratase: gmd (J4P68_0006640), gmd (J4P68_0024340).
Step 2: GDP-4-dehydro-6-deoxy-D-mannose => GDP-L-fucose. GDP-L-fucose + NADP+ <=> GDP-4-dehydro-6-deoxy-D-mannose + NADPH + H+ (R05692, EC 1.1.1.271). Catalysed by GDP-L-fucose synthase: J4P68_0006635, J4P68_0024335.

[Further reactions]
* D-Fructose => D-Fructose 6-phosphate. ATP + D-Fructose <=> ADP + D-Fructose 6-phosphate (R00760, EC 2.7.1.4). Catalysed by fructokinase: J4P68_0010855.
* D-Fructose 6-phosphate => D-Fructose 1,6-bisphosphate. ATP + D-Fructose 6-phosphate <=> ADP + D-Fructose 1,6-bisphosphate (R00756, EC 2.7.1.11). Catalysed by ATP-dependent phosphofructokinase / diphosphate-dependent phosphofructokinase: J4P68_0034595.
* D-Fructose 1,6-bisphosphate => D-Fructose 6-phosphate. D-Fructose 1,6-bisphosphate + H2O <=> D-Fructose 6-phosphate + Orthophosphate (R00762, EC 3.1.3.11). Catalysed by fructose-1,6-bisphosphatase I: J4P68_0033460; fructose-1,6-bisphosphatase II / sedoheptulose-1,7-bisphosphatase: glpX (J4P68_0038325).
* D-Fructose 6-phosphate <=> D-Fructose 1,6-bisphosphate. Diphosphate + D-Fructose 6-phosphate <=> Orthophosphate + D-Fructose 1,6-bisphosphate (R00764, EC 2.7.1.90). Catalysed by ATP-dependent phosphofructokinase / diphosphate-dependent phosphofructokinase: J4P68_0034595.
* D-Fructose 1,6-bisphosphate <=> D-Glyceraldehyde 3-phosphate. D-Fructose 1,6-bisphosphate <=> Glycerone phosphate + D-Glyceraldehyde 3-phosphate (R01068, EC 4.1.2.13). Catalysed by fructose-bisphosphate aldolase, class I: J4P68_0013380; fructose-bisphosphate aldolase, class II: fba (J4P68_0013375), fba (J4P68_0033475).
* D-Glyceraldehyde 3-phosphate <=> Glycerone phosphate (R01015, EC 5.3.1.1). Catalysed by triosephosphate isomerase (TIM): tpiA (J4P68_0000670).
* D-Fructose 1-phosphate <=> Glycerone phosphate + D-Glyceraldehyde (R02568, EC 4.1.2.13). Catalysed by fructose-bisphosphate aldolase, class I: J4P68_0013380; fructose-bisphosphate aldolase, class II: fba.
* D-Mannose => D-Mannose 6-phosphate. Protein N(pi)-phospho-L-histidine + D-Mannose <=> Protein histidine + D-Mannose 6-phosphate (R02630, EC 2.7.1.191). Catalysed by mannose PTS system EIIA component: J4P68_0016120.
* GDP-mannose => GDP-D-mannuronate. GDP-mannose + H2O + 2 NAD+ <=> GDP-D-mannuronate + 2 NADH + 2 H+ (R00880, EC 1.1.1.132). Catalysed by GDP-mannose 6-dehydrogenase: J4P68_0032835.
* (Alginate)n <=> Oligouronide with 4-deoxy-alpha-L-erythro-hex-4-enopyranuronosyl group (R03706, EC 4.2.2.3). Catalysed by poly(beta-D-mannuronate) lyase: J4P68_0016375.
* 2-Dehydro-3-deoxy-L-rhamnonate => 2,4-Diketo-3-deoxy-L-fuconate. 2-Dehydro-3-deoxy-L-rhamnonate + NAD+ <=> 2,4-Diketo-3-deoxy-L-fuconate + NADH + H+ (R11339, EC 1.1.1.401). Catalysed by 2-dehydro-3-deoxy-L-rhamnonate dehydrogenase (NAD+): J4P68_0035760.
* 2,4-Diketo-3-deoxy-L-fuconate => (S)-Lactate. 2,4-Diketo-3-deoxy-L-fuconate + H2O <=> (S)-Lactate + Pyruvate (R10691, EC 3.7.1.26). Catalysed by 2,4-didehydro-3-deoxy-L-rhamnonate hydrolase: J4P68_0014480.
* D-Sorbitol <=> D-Fructose. D-Sorbitol + NAD+ <=> D-Fructose + NADH + H+ (R00875, EC 1.1.1.14, 1.1.1.-). Catalysed by L-iditol 2-dehydrogenase: J4P68_0007070; galactitol 2-dehydrogenase / sorbitol dehydrogenase: J4P68_0010865.
* L-Fuculose 1-phosphate => (S)-Lactaldehyde + Glycerone phosphate. L-Fuculose 1-phosphate <=> Glycerone phosphate + (S)-Lactaldehyde (R02262, EC 4.1.2.17). Catalysed by L-fuculose-phosphate aldolase: J4P68_0009865.
* L-Fucose => L-Fucono-1,5-lactone. L-Fucose + NAD+ <=> L-Fucono-1,5-lactone + NADH + H+ (R08926, EC 1.1.1.122). Catalysed by D-threo-aldose 1-dehydrogenase: J4P68_0028230.
* L-Fucono-1,5-lactone => L-Fuconate. L-Fucono-1,5-lactone + H2O <=> L-Fuconate (R10689, EC 3.1.1.120). Catalysed by L-fucono-1,5-lactonase: J4P68_0028235.
* 2-Dehydro-3-deoxy-L-fuconate => 2,4-Diketo-3-deoxy-L-fuconate. 2-Dehydro-3-deoxy-L-fuconate + NAD+ <=> 2,4-Diketo-3-deoxy-L-fuconate + NADH + H+ (R10690, EC 1.1.1.434). Catalysed by 2-dehydro-3-deoxy-L-fuconate 4-dehydrogenase: J4P68_0035765.
* alpha-L-Fucopyranose <=> beta-L-Fucopyranose (R10764, EC 5.1.3.29). Catalysed by L-fucose mutarotase: J4P68_0029550.

[Modules complete in this genome]
* GDP-L-Fuc biosynthesis, GDP-Man => GDP-L-Fuc (M01016)
* GDP-Man biosynthesis, Fru-6P => GDP-Man (M01000)
